Ethanolamine degradation in Priestia veravalensis

Class: Amine and polyamine degradation. Proteins placed by automatic annotation (unreviewed entries).

Member: ethanolamine ammonia-lyase (EC 4.3.1.7). Genes: eutC (AS180_08870, A0A0V8JMS8), eutB (AS180_08875, A0A0V8JMZ2)
  ethanolamine = acetaldehyde + NH4(+) [RHEA:15313]
